DTTP biosynthesis in Hydrocarboniphaga daqingensis

Class: Pyrimidine metabolism. Proteins placed by automatic annotation (unreviewed entries).

Member: thymidylate synthase (EC 2.1.1.45). Genes: thyA (SAMN04488068_1995, A0A1M5P2T0)
  dUMP + (6R)-5,10-methylene-5,6,7,8-tetrahydrofolate = 7,8-dihydrofolate + dTMP [RHEA:12104]
